Guanine degradation in Lachancea thermotolerans CBS 6340

Class: Purine metabolism. Proteins placed by automatic annotation (unreviewed entries).

Sub-pathway: xanthine from guanine
Step 1 of 1: guanine deaminase (EC 3.5.4.3). Genes: KLTH0B08228g (C5DD46)
  guanine + H2O + H(+) = xanthine + NH4(+) [RHEA:14665]
